# Nicotinate and nicotinamide metabolism - Roseicyclus elongatus
KEGG pathway red00760
Organism: Roseicyclus elongatus (Prokaryotes > Bacteria > Alphaproteobacteria > Roseicyclus)
Derived from the reference map by orthology, which does not show that the pathway is active here.
Class: Metabolism > Metabolism of cofactors and vitamins

Reactions
  Maleic acid <=> Fumarate (R01087, EC 5.2.1.1). Catalysed by maleate isomerase: roselon_00784.
  Nicotinate D-ribonucleotide <=> Deamino-NAD+. ATP + Nicotinate D-ribonucleotide <=> Diphosphate + Deamino-NAD+ (R03005, EC 2.7.7.18). Catalysed by nicotinate-nucleotide adenylyltransferase: roselon_00493.
  Deamino-NAD+ => NAD+. ATP + Deamino-NAD+ + Ammonia <=> AMP + Diphosphate + NAD+ (R00189, EC 6.3.1.5). Catalysed by NAD+ synthase: roselon_01982.
  Succinate semialdehyde => Succinate. Succinate semialdehyde + NAD+ + H2O <=> Succinate + NADH + H+ (R00713, EC 1.2.1.16). Catalysed by succinate-semialdehyde dehydrogenase / glutarate-semialdehyde dehydrogenase: roselon_00584, roselon_01270, roselon_03662.
  Succinate semialdehyde => Succinate. Succinate semialdehyde + NADP+ + H2O <=> Succinate + NADPH + H+ (R00714, EC 1.2.1.16, 1.2.1.79). Catalysed by succinate-semialdehyde dehydrogenase / glutarate-semialdehyde dehydrogenase: roselon_00584, roselon_01270, roselon_03662.
  Nicotinate D-ribonucleotide <=> Nicotinate. Nicotinate D-ribonucleotide + Diphosphate + ADP + Orthophosphate <=> Nicotinate + 5-Phospho-alpha-D-ribose 1-diphosphate + ATP + H2O + H+ (R01724, EC 6.3.4.21). Catalysed by nicotinate phosphoribosyltransferase: roselon_01257.
  Nicotinate D-ribonucleotide => Nicotinate D-ribonucleoside. Nicotinate D-ribonucleotide + H2O <=> Nicotinate D-ribonucleoside + Orthophosphate (R03346, EC 3.1.3.5). Catalysed by 5'/3'-nucleotidase: roselon_00265; 5'-nucleotidase / UDP-sugar diphosphatase: roselon_03611.
  Nicotinate D-ribonucleoside <=> Nicotinate. Nicotinate D-ribonucleoside + Orthophosphate <=> Nicotinate + alpha-D-Ribose 1-phosphate + H+ (R02295, EC 2.4.2.1). Catalysed by purine-nucleoside phosphorylase: roselon_01714.
  Deamino-NAD+ => Nicotinate D-ribonucleotide. Deamino-NAD+ + H2O <=> AMP + Nicotinate D-ribonucleotide (R03004, EC 3.6.1.22, 3.6.1.9). Catalysed by NAD+ diphosphatase: roselon_00652; nucleoside triphosphate diphosphatase: roselon_02905.
  Nicotinamide => Nicotinate. Nicotinamide + H2O <=> Nicotinate + Ammonia (R01268, EC 3.5.1.19). Catalysed by nicotinamidase/pyrazinamidase: roselon_01262.
  NAD+ => Nicotinamide D-ribonucleotide. NAD+ + H2O <=> AMP + Nicotinamide D-ribonucleotide (R00103, EC 3.6.1.22, 3.6.1.9). Catalysed by NAD+ diphosphatase: roselon_00652; nucleoside triphosphate diphosphatase: roselon_02905.
  Nicotinamide D-ribonucleotide <=> NAD+. ATP + Nicotinamide D-ribonucleotide <=> Diphosphate + NAD+ (R00137, EC 2.7.7.18). Catalysed by nicotinate-nucleotide adenylyltransferase: roselon_00493.
  NAD+ => Nicotinamide. NAD+ + Histone N6-acetyl-L-lysine + H2O <=> Nicotinamide + Histone-L-lysine + O-Acetyl-ADP-ribose + H+ (R10633, EC 2.3.1.286). Catalysed by NAD-dependent protein deacetylase/lipoamidase: roselon_01814.
  NAD+ => Nicotinamide. NAD+ + Protein N6-acetyl-L-lysine + H2O <=> Nicotinamide + Protein lysine + O-Acetyl-ADP-ribose + H+ (R10634, EC 2.3.1.286). Catalysed by NAD-dependent protein deacetylase/lipoamidase: roselon_01814.
  NAD+ <=> NADP+. NADPH + NAD+ + H+ <=> NADP+ + NADH + H+ (R13176, EC 7.1.1.1). Catalysed by proton-translocating NAD(P)+ transhydrogenase subunit alpha: roselon_02040; proton-translocating NAD(P)+ transhydrogenase subunit beta: roselon_02041.
  Nicotinamide D-ribonucleotide => Nicotinate D-ribonucleotide. Nicotinamide D-ribonucleotide + H2O <=> Nicotinate D-ribonucleotide + Ammonia (R02322, EC 3.5.1.42). Catalysed by nicotinamide-nucleotide amidase: roselon_02885.
  Nicotinamide D-ribonucleotide => Nicotinamide-beta-riboside. Nicotinamide D-ribonucleotide + H2O <=> Nicotinamide-beta-riboside + Orthophosphate (R02323, EC 3.1.3.5). Catalysed by 5'/3'-nucleotidase: roselon_00265; 5'-nucleotidase / UDP-sugar diphosphatase: roselon_03611.
  Nicotinamide-beta-riboside <=> Nicotinamide. Nicotinamide-beta-riboside + Orthophosphate <=> Nicotinamide + alpha-D-Ribose 1-phosphate (R02294, EC 2.4.2.1). Catalysed by purine-nucleoside phosphorylase: roselon_01714.
